Pathway: Tyrosine metabolism - Mucilaginibacter xinganensis
KEGG pathway muc00350
Organism: Mucilaginibacter xinganensis (Prokaryotes > Bacteria > Bacteroidota > Mucilaginibacter)
Projected from a reference pathway through KEGG orthologs, so not all of it need apply to this organism.
Class: Metabolism > Amino acid metabolism

[Tyrosine degradation, tyrosine => homogentisate (module M00044, partly present)]
Step 1: L-Tyrosine <=> 3-(4-Hydroxyphenyl)pyruvate. L-Tyrosine + 2-Oxoglutarate <=> 3-(4-Hydroxyphenyl)pyruvate + L-Glutamate (R00734, EC 2.6.1.1, 2.6.1.9). Catalysed by aspartate aminotransferase: MuYL_0520, MuYL_2402, MuYL_2548; histidinol-phosphate aminotransferase: MuYL_2659, MuYL_3364.
Step 2: 3-(4-Hydroxyphenyl)pyruvate => Homogentisate. 3-(4-Hydroxyphenyl)pyruvate + Oxygen <=> Homogentisate + CO2 (R02521, EC 1.13.11.27). Catalysed by 4-hydroxyphenylpyruvate dioxygenase: MuYL_1531.
Step 3: Homogentisate => 4-Maleylacetoacetate. Homogentisate + Oxygen <=> 4-Maleylacetoacetate (R02519, EC 1.13.11.5). Catalysed by homogentisate 1,2-dioxygenase: MuYL_1532.
Step 4: 4-Maleylacetoacetate => 4-Fumarylacetoacetate. Reaction R03181. No gene is listed for this step.
Step 5: 4-Fumarylacetoacetate => Acetoacetate + Fumarate. Acetoacetate + Fumarate <=> 4-Fumarylacetoacetate + H2O (R01364, EC 3.7.1.2). Catalysed by fumarylacetoacetate (FAA) hydrolase: MuYL_1534.

[Further reactions]
3,4-Dihydroxy-L-phenylalanine => Dopamine. 3,4-Dihydroxy-L-phenylalanine <=> Dopamine + CO2 (R02080, EC 4.1.1.28). Catalysed by aromatic-L-amino-acid/L-tryptophan decarboxylase: MuYL_2297.
L-Tyrosine => Tyramine. L-Tyrosine <=> Tyramine + CO2 (R00736, EC 4.1.1.28). Catalysed by aromatic-L-amino-acid/L-tryptophan decarboxylase: MuYL_2297.
Tyramine => 4-Hydroxyphenylacetaldehyde. Tyramine + H2O + Oxygen <=> 4-Hydroxyphenylacetaldehyde + Ammonia + Hydrogen peroxide (R02382, EC 1.4.3.4). Catalysed by monoamine oxidase: MuYL_3363.
Succinate semialdehyde => Succinate. Succinate semialdehyde + NAD+ + H2O <=> Succinate + NADH + H+ (R00713, EC 1.2.1.16). Catalysed by succinate-semialdehyde dehydrogenase / glutarate-semialdehyde dehydrogenase: MuYL_2111.
Succinate semialdehyde => Succinate. Succinate semialdehyde + NADP+ + H2O <=> Succinate + NADPH + H+ (R00714, EC 1.2.1.16, 1.2.1.79). Catalysed by succinate-semialdehyde dehydrogenase / glutarate-semialdehyde dehydrogenase: MuYL_2111.
Dopamine => 3,4-Dihydroxyphenylacetaldehyde. Dopamine + H2O + Oxygen <=> 3,4-Dihydroxyphenylacetaldehyde + Ammonia + Hydrogen peroxide (R04300, EC 1.4.3.4). Catalysed by monoamine oxidase: MuYL_3363.
3-Methoxytyramine => 3-Methoxy-4-hydroxyphenylacetaldehyde. 3-Methoxytyramine + H2O + Oxygen <=> 3-Methoxy-4-hydroxyphenylacetaldehyde + Hydrogen peroxide + Ammonia (R04890, EC 1.4.3.4). Catalysed by monoamine oxidase: MuYL_3363.
L-Noradrenaline => 3,4-Dihydroxymandelaldehyde. L-Noradrenaline + H2O + Oxygen <=> 3,4-Dihydroxymandelaldehyde + Ammonia + Hydrogen peroxide (R02532, EC 1.4.3.4). Catalysed by monoamine oxidase: MuYL_3363.
L-Normetanephrine => 3-Methoxy-4-hydroxyphenylglycolaldehyde. L-Normetanephrine + H2O + Oxygen <=> 3-Methoxy-4-hydroxyphenylglycolaldehyde + Ammonia + Hydrogen peroxide (R04893, EC 1.4.3.4). Catalysed by monoamine oxidase: MuYL_3363.
L-Adrenaline => 3,4-Dihydroxymandelaldehyde. L-Adrenaline + H2O + Oxygen <=> 3,4-Dihydroxymandelaldehyde + Methylamine + Hydrogen peroxide (R02919, EC 1.4.3.4). Catalysed by monoamine oxidase: MuYL_3363.
L-Metanephrine => 3-Methoxy-4-hydroxyphenylglycolaldehyde. L-Metanephrine + H2O + Oxygen <=> 3-Methoxy-4-hydroxyphenylglycolaldehyde + Hydrogen peroxide + Methylamine (R04894, EC 1.4.3.4). Catalysed by monoamine oxidase: MuYL_3363.
3,4-Dihydroxyphenylethyleneglycol <=> 3,4-Dihydroxymandelaldehyde. 3,4-Dihydroxyphenylethyleneglycol + NAD+ <=> 3,4-Dihydroxymandelaldehyde + NADH + H+ (R04880, EC 1.1.1.1). Catalysed by alcohol dehydrogenase, propanol-preferring: MuYL_0048, MuYL_0064.
